Organism: Homo sapiens
Evidence: text mining, prediction, high-throughput screens or automatic expansion of pathway diagrams; not curated as such by hand

Text-mined or predicted regulation:
- Transcription factors without a cited paper, each regulates transcription of [this gene product]: CEBPA, ETS1, FOXA1, HNF4A, MITF, STAT1, TFAP2C [PAZAR, DoRothEA confidence D]; E2F4 [ARACNe-GTEx, PAZAR, DoRothEA confidence D]; NRF1 [ENCODE-proximal]

Target: PAM16
Identifier: Q9Y3D7
Protein name: Mitochondrial import inner membrane translocase subunit TIM16